Riboflavin biosynthesis in Terasakiispira papahanaumokuakeensis

Class: Cofactor biosynthesis. Proteins placed by automatic annotation (unreviewed entries).

Sub-pathway: 2-hydroxy-3-oxobutyl phosphate from D-ribulose 5-phosphate
Step 1 of 1: 3,4-dihydroxy-2-butanone-4-phosphate synthase (EC 4.1.99.12). Genes: ribB (BFW38_12820, A0A1E2VBN7)
  D-ribulose 5-phosphate = (2S)-2-hydroxy-3-oxobutyl phosphate + formate + H(+) [RHEA:18457]

Sub-pathway: 5-amino-6-(D-ribitylamino)uracil from GTP
Step 2 of 4: diaminohydroxyphosphoribosylaminopyrimidine deaminase (EC 3.5.4.26); 5-amino-6-(5-phosphoribosylamino)uracil reductase (EC 1.1.1.193). Genes: BFW38_12825 (A0A1E2VBH9)
  2,5-diamino-6-hydroxy-4-(5-phosphoribosylamino)-pyrimidine + H2O + H(+) = 5-amino-6-(5-phospho-D-ribosylamino)uracil + NH4(+) [RHEA:21868]
  5-amino-6-(5-phospho-D-ribitylamino)uracil + NADP(+) = 5-amino-6-(5-phospho-D-ribosylamino)uracil + NADPH + H(+) [RHEA:17845]

Sub-pathway: riboflavin from 2-hydroxy-3-oxobutyl phosphate and 5-amino-6-(D-ribitylamino)uracil
Step 1 of 2: 6,7-dimethyl-8-ribityllumazine synthase (EC 2.5.1.78). Genes: ribH (BFW38_12815, A0A1E2VBD0)
  (2S)-2-hydroxy-3-oxobutyl phosphate + 5-amino-6-(D-ribitylamino)uracil = 6,7-dimethyl-8-(1-D-ribityl)lumazine + phosphate + 2 H2O + H(+) [RHEA:26152]
